Organism: Microbotryum lychnidis-dioicae p1A1 Lamole. Proteins placed by automatic annotation (unreviewed entries).

Sub-pathway: XMP from IMP
Step 1 of 1: IMP dehydrogenase (EC 1.1.1.205). Genes: MVLG_00344 (U5GYT3)
  IMP + NAD(+) + H2O = XMP + NADH + H(+) [RHEA:11708]

Pathway: XMP biosynthesis via de novo pathway (purine metabolism) in Microbotryum lychnidis-dioicae p1A1 Lamole.
